MapMan bin: Coenzyme metabolism > tetrapyrrole biosynthesis > protoporphyrin IX formation > protoporphyrinogen IX oxidase
Species: Marchantia polymorpha
Database: MapMan bin assignment (MapMan store resource 538)
Identifier: 7.12.4.3
Parent bin: Coenzyme metabolism > tetrapyrrole biosynthesis > protoporphyrin IX formation

Genes assigned to this bin (1):
- mapoly0001s0469
